Polypeptide chain elongation in Garicola koreensis

Class: Protein biosynthesis. Proteins placed by automatic annotation (unreviewed entries).

Other members. Genes: efp (FHX47_000725, A0A7W5XNU2)
